EMBL GEMs Runella slithyformis DSM 19594: Central Metabolism
Organism: Runella slithyformis DSM 19594
7 reactions and 10 genes.
The model file names no subsystems; reactions are grouped by the subsystem or pathway that their identifiers have in BiGG, VMH, KEGG or MetaCyc, so a group may be only a fragment of its pathway.

1. Glycerol-3-phosphate dehydrogenase (FAD) (G3PD), EC 1.1.99.5
   FAD + Glycerol 3-phosphate -> Dihydroxyacetone phosphate + FADH2  (cytosol)
   Genes: WP_013930170.1

2. Gamma-hydroxybutyrate dehydrogenase (NADPH) (GHBDHy), EC 1.1.1.-, 1.1.1.
   H+ + NADPH + Succinic semialdehyde <-> Gamma-hydroxybutyrate + NADP+  (cytosol)

3. 3-oxoacid CoA-transferase (Succinyl-CoA: 4-hydroxybutanoate) (OCOAT3r)
   Gamma-hydroxybutyrate + Succinyl-CoA <-> Succinate + 4-Hydroxybutanoyl-CoA  (cytosol)

4. Fumarate reductase / succinate dehydrogenase (irreversible) (periplasmic, membrane potential dissipating) (FRD2rpp)
   Menaquinone 8 [cytosol] + Succinate [cytosol] + 2 H+ [periplasm] -> Fumarate [cytosol] + 2 H+ [cytosol] + Menaquinol 8 [cytosol]
   Genes: WP_013930330.1 and WP_013930331.1 and WP_013930332.1

5. Inositol 2-dehydrogenase (INS2D), EC 1.1.1.18
   Myo-Inositol + NAD+ -> H+ + NADH + 2-Inosose  (cytosol)
   Genes: WP_013928776.1 or WP_013930296.1 or WP_013930922.1 or WP_041340287.1

6. 3-oxoacid CoA-transferase (Succinyl-CoA: acetoacetate) (OCOAT1), EC 2.8.3.5
   Acetoacetate + Succinyl-CoA -> Acetoacetyl-CoA + Succinate  (cytosol)
   Genes: WP_013926291.1

7. Vinylacetyl-CoA Delta-isomerase (VACOAI), EC 5.3.3.3
   Vinylacetyl-CoA <-> Crotonoyl-CoA  (cytosol)
   Genes: WP_013927145.1